Methane metabolism - Abyssalbus ytuae
KEGG pathway fbm00680
Organism: Abyssalbus ytuae (Prokaryotes > Bacteria > Bacteroidota > Abyssalbus)
Projected from a reference pathway through KEGG orthologs, so not all of it need apply to this organism.
Class: Metabolism > Energy metabolism

Methane is metabolized principally by methanotrophs and methanogens in the global carbon cycle. Methanotrophs consume methane as the only source of carbon, while methanogens produce methane as a metabolic byproduct. Methylotrophs, which are microorganisms that can obtain energy for growth by oxidizing one-carbon compounds, such as methanol and methane, are situated between methanotrophs and methanogens. Methanogens can obtain energy for growth by converting a limited number of substrates to methane under anaerobic conditions. Three types of methanogenic pathways are known: CO2 to methane, methanol to methane, and acetate to methane. Methanogens use 2-mercaptoethanesulfonate (CoM; coenzyme M) as the terminal methyl carrier in methanogenesis and have four enzymes for CoM biosynthesis. Coenzyme B-Coenzyme M heterodisulfide reductase (Hdr), requiring for the final reaction steps of methanogenic pathway, is divided into two types: cytoplasmic HdrABC in most methanogens and membrane-bound HdrED in Methanosarcina species. In methanotrophs and methyltrophs methane is oxidized to form formaldehyde, which is at the diverging point for further oxidation to CO2 for energy source and assimilation for biosynthesis. There are three pathways that convert formaldehyde to C2 or C3 compounds: serine pathway, ribulose monophosphate pathway, and xylulose monophosphate pathway. The first two pathways are found in prokaryotes and the third is found in yeast. As a special case of methylotrophs, various amines can be used as carbon sources in trimethylamine metabolism.

Serine biosynthesis, glycerate-3P => serine (module M00020, partly present)
(1) 3-Phospho-D-glycerate => 3-Phosphonooxypyruvate. 3-Phospho-D-glycerate + NAD+ <=> 3-Phosphonooxypyruvate + NADH + H+ (R01513, EC 1.1.1.95). Catalysed by D-3-phosphoglycerate dehydrogenase / 2-oxoglutarate reductase: MQE35_10610, MQE35_16860.
(2) 3-Phosphonooxypyruvate => O-Phospho-L-serine. O-Phospho-L-serine + 2-Oxoglutarate <=> 3-Phosphonooxypyruvate + L-Glutamate (R04173, EC 2.6.1.52). Catalysed by phosphoserine aminotransferase: serC (MQE35_16865).
(3) O-Phospho-L-serine => L-Serine. Reaction R00582. No gene is listed for this step.

Formaldehyde assimilation, xylulose monophosphate pathway (module M00344, partly present)
(1) Formaldehyde => Glycerone. Reaction R01440. No gene is listed for this step.
(2) Glycerone => Glycerone phosphate. Reaction R01011. No gene is listed for this step.
(3) Glycerone phosphate <=> D-Fructose 1,6-bisphosphate. D-Fructose 1,6-bisphosphate <=> Glycerone phosphate + D-Glyceraldehyde 3-phosphate (R01068, EC 4.1.2.13). Catalysed by fructose-bisphosphate aldolase, class II: fbaA (MQE35_13675).
(4) D-Fructose 1,6-bisphosphate => D-Fructose 6-phosphate. D-Fructose 1,6-bisphosphate + H2O <=> D-Fructose 6-phosphate + Orthophosphate (R00762, EC 3.1.3.11). Catalysed by fructose-1,6-bisphosphatase I: fbp (MQE35_03570).

Further reactions
- Glycine => L-Serine. 5,10-Methylenetetrahydrofolate + Glycine + H2O <=> Tetrahydrofolate + L-Serine (R00945, EC 2.1.2.1). Catalysed by glycine hydroxymethyltransferase: MQE35_18060.
- 2-Phospho-D-glycerate <=> Phosphoenolpyruvate. 2-Phospho-D-glycerate <=> Phosphoenolpyruvate + H2O (R00658, EC 4.2.1.11). Catalysed by enolase 1/2/3: eno (MQE35_11780).
- Phosphoenolpyruvate => Oxaloacetate. Orthophosphate + Oxaloacetate <=> H2O + Phosphoenolpyruvate + CO2 (R00345, EC 4.1.1.31). Catalysed by phosphoenolpyruvate carboxylase: MQE35_07350, MQE35_17765.
- Oxaloacetate => (S)-Malate. (S)-Malate + NAD+ <=> Oxaloacetate + NADH + H+ (R00342, EC 1.1.1.37). Catalysed by malate dehydrogenase: mdh (MQE35_12395).
- Coenzyme M 7-mercaptoheptanoylthreonine-phosphate heterodisulfide => Coenzyme B + Coenzyme M. Coenzyme M 7-mercaptoheptanoylthreonine-phosphate heterodisulfide + Dihydromethanophenazine <=> Coenzyme B + Coenzyme M + Methanophenazine (R04540, EC 1.8.98.1). Catalysed by heterodisulfide reductase subunit D: MQE35_02645.
- Acetate <=> Acetyl phosphate. ATP + Acetate <=> ADP + Acetyl phosphate (R00315, EC 2.7.2.1). Catalysed by acetate kinase: MQE35_14665.
- Acetyl phosphate <=> Acetyl-CoA. Acetyl-CoA + Orthophosphate <=> CoA + Acetyl phosphate (R00230, EC 2.3.1.8). Catalysed by phosphate acetyltransferase: pta (MQE35_14670).
- Acetate <=> Acetyl-CoA. ATP + Acetate + CoA <=> AMP + Diphosphate + Acetyl-CoA (R00235, EC 6.2.1.1). Catalysed by acetyl-CoA synthetase: acs (MQE35_15435).
- (2R)-3-Sulfolactate => 3-Sulfopyruvate. (2R)-3-Sulfolactate + NAD+ <=> 3-Sulfopyruvate + NADH + H+ (R07136, EC 1.1.1.37). Catalysed by malate dehydrogenase: mdh.
- D-Fructose 6-phosphate => D-Fructose 1,6-bisphosphate. ATP + D-Fructose 6-phosphate <=> ADP + D-Fructose 1,6-bisphosphate (R00756, EC 2.7.1.11). Catalysed by 6-phosphofructokinase 1: MQE35_15590, pfkA (MQE35_15635).
- L-Serine => 5,10-Methylenetetrahydromethanopterin. L-Serine + 5,6,7,8-Tetrahydromethanopterin <=> 5,10-Methylenetetrahydromethanopterin + Glycine + H2O (R09099, EC 2.1.2.1). Catalysed by glycine hydroxymethyltransferase: MQE35_18060.
- 2-Phospho-D-glycerate <=> 3-Phospho-D-glycerate (R01518, EC 5.4.2.12). Catalysed by 2,3-bisphosphoglycerate-independent phosphoglycerate mutase: gpmI (MQE35_03390).

Compounds on the reference map, across all species
CO2; Pyruvate; Acetyl-CoA; Acetate; Oxaloacetate; Glycine; Glyoxylate; Formate; L-Serine; Formaldehyde; Phosphoenolpyruvate; L-Tyrosine; D-Fructose 6-phosphate; Tetrahydrofolate; Glycerone phosphate; D-Glyceraldehyde 3-phosphate; Methanol; 5,10-Methylenetetrahydrofolate; (S)-Malate; Hydroxypyruvate; Glycerone; 3-Phospho-D-glycerate; D-Ribulose 5-phosphate; Methylamine; Acetyl phosphate; D-Xylulose 5-phosphate; CO; D-Glycerate; 2-Oxoadipate; D-Fructose 1,6-bisphosphate; Tyramine; Dimethylamine; Trimethylamine; Sulfoacetaldehyde; 2-Phospho-D-glycerate; Methanofuran; Coenzyme F420; Formylmethanofuran; O-Phospho-L-serine; S-Formylglutathione; N-Methyl-L-glutamate; Reduced coenzyme F420; Trimethylamine N-oxide; 5,6,7,8-Tetrahydromethanopterin; 5-Formyl-5,6,7,8-tetrahydromethanopterin; Methane; 3-Phosphonooxypyruvate; Coenzyme M; 2-(Methylthio)ethanesulfonate; 5,10-Methenyltetrahydromethanopterin; L-Malyl-CoA; 5,10-Methylenetetrahydromethanopterin; 5-Methyl-5,6,7,8-tetrahydromethanopterin; Coenzyme B; 5-Amino-6-(1-D-ribitylamino)uracil; Coenzyme M 7-mercaptoheptanoylthreonine-phosphate heterodisulfide; 3-Sulfopyruvate; D-arabino-Hex-3-ulose 6-phosphate; (2R)-O-Phospho-3-sulfolactate; (2R)-3-Sulfolactate; S-(Hydroxymethyl)glutathione; (R)-(Homo)2-citrate; 2-Oxopimelate; 2-Oxosuberate; 7-Oxoheptanoic acid; 7-Mercaptoheptanoic acid; 7-Mercaptoheptanoylthreonine; (-)-threo-Iso(homo)2-citrate; (R)-(Homo)3-citrate; (-)-threo-Iso(homo)3-citrate; 5-Methyl-H4SPT; Tetrahydrosarcinapterin; Coenzyme F420-3; Coenzyme F420-1; Coenzyme F420-0; 7,8-Didemethyl-8-hydroxy-5-deazariboflavin; (2S)-Lactyl-2-diphospho-5'-guanosine; (2S)-2-Phospholactate; cis-(Homo)2-aconitate; cis-(Homo)3-aconitate; gamma-Glutamyltyramine; (5-Formylfuran-3-yl)methyl phosphate; [5-(Aminomethyl)furan-3-yl]methyl phosphate; [5-(Aminomethyl)furan-3-yl]methyl diphosphate; (4-{4-[2-(gamma-L-Glutamylamino)ethyl]phenoxymethyl}furan-2-yl)methanamine; 5-Amino-5-(4-hydroxybenzyl)-6-(D-ribitylimino)-5,6-dihydrouracil; Dehydro coenzyme F420-0; Enolpyruvoyl-2-diphospho-5'-guanosine

Related pathways
- Glycolysis / Gluconeogenesis; Pentose phosphate pathway; Glycine, serine and threonine metabolism; Lysine biosynthesis; Glyoxylate and dicarboxylate metabolism; Other carbon fixation pathways; Riboflavin metabolism; Folate biosynthesis; Nitrogen metabolism; Sulfur metabolism
